Organism: Musa acuminata
Source: PlantRegMap (part 7 of 7)
Method: promoter scan with the factor's binding motif, no further support

Genes with the motif in their promoter, continued:
GSMUA_Achr9G11530_001, GSMUA_Achr9G11570_001, GSMUA_Achr9G11610_001, GSMUA_Achr9G11650_001, GSMUA_Achr9G11700_001, GSMUA_Achr9G11790_001, GSMUA_Achr9G12030_001, GSMUA_Achr9G12090_001, GSMUA_Achr9G12190_001, GSMUA_Achr9G12210_001, GSMUA_Achr9G12240_001, GSMUA_Achr9G12270_001, GSMUA_Achr9G12310_001, GSMUA_Achr9G12330_001, GSMUA_Achr9G12350_001, GSMUA_Achr9G12410_001, GSMUA_Achr9G12510_001, GSMUA_Achr9G12540_001, GSMUA_Achr9G12590_001, GSMUA_Achr9G12670_001, GSMUA_Achr9G12790_001, GSMUA_Achr9G12830_001, GSMUA_Achr9G12880_001, GSMUA_Achr9G12930_001, GSMUA_Achr9G12940_001,
GSMUA_Achr9G12960_001, GSMUA_Achr9G13000_001, GSMUA_Achr9G13030_001, GSMUA_Achr9G13040_001, GSMUA_Achr9G13120_001, GSMUA_Achr9G13150_001, GSMUA_Achr9G13170_001, GSMUA_Achr9G13200_001, GSMUA_Achr9G13210_001, GSMUA_Achr9G13220_001, GSMUA_Achr9G13270_001, GSMUA_Achr9G13290_001, GSMUA_Achr9G13330_001, GSMUA_Achr9G13370_001, GSMUA_Achr9G13390_001, GSMUA_Achr9G13560_001, GSMUA_Achr9G13580_001, GSMUA_Achr9G13590_001, GSMUA_Achr9G13600_001, GSMUA_Achr9G13630_001, GSMUA_Achr9G13632_001, GSMUA_Achr9G13640_001, GSMUA_Achr9G13720_001, GSMUA_Achr9G13810_001, GSMUA_Achr9G13820_001,
GSMUA_Achr9G13840_001, GSMUA_Achr9G13880_001, GSMUA_Achr9G13960_001, GSMUA_Achr9G13980_001, GSMUA_Achr9G14000_001, GSMUA_Achr9G14040_001, GSMUA_Achr9G14090_001, GSMUA_Achr9G14100_001, GSMUA_Achr9G14200_001, GSMUA_Achr9G14230_001, GSMUA_Achr9G14250_001, GSMUA_Achr9G14300_001, GSMUA_Achr9G14310_001, GSMUA_Achr9G14350_001, GSMUA_Achr9G14360_001, GSMUA_Achr9G14380_001, GSMUA_Achr9G14390_001, GSMUA_Achr9G14410_001, GSMUA_Achr9G14470_001, GSMUA_Achr9G14500_001, GSMUA_Achr9G14530_001, GSMUA_Achr9G14570_001, GSMUA_Achr9G14580_001, GSMUA_Achr9G14590_001, GSMUA_Achr9G14610_001,
GSMUA_Achr9G14680_001, GSMUA_Achr9G14730_001, GSMUA_Achr9G14860_001, GSMUA_Achr9G14960_001, GSMUA_Achr9G15000_001, GSMUA_Achr9G15050_001, GSMUA_Achr9G15070_001, GSMUA_Achr9G15100_001, GSMUA_Achr9G15120_001, GSMUA_Achr9G15130_001, GSMUA_Achr9G15140_001, GSMUA_Achr9G15210_001, GSMUA_Achr9G15240_001, GSMUA_Achr9G15260_001, GSMUA_Achr9G15300_001, GSMUA_Achr9G15330_001, GSMUA_Achr9G15370_001, GSMUA_Achr9G15390_001, GSMUA_Achr9G15410_001, GSMUA_Achr9G15480_001, GSMUA_Achr9G15560_001, GSMUA_Achr9G15570_001, GSMUA_Achr9G15600_001, GSMUA_Achr9G15620_001, GSMUA_Achr9G15720_001,
GSMUA_Achr9G15740_001, GSMUA_Achr9G15750_001, GSMUA_Achr9G15840_001, GSMUA_Achr9G15870_001, GSMUA_Achr9G16000_001, GSMUA_Achr9G16010_001, GSMUA_Achr9G16040_001, GSMUA_Achr9G16090_001, GSMUA_Achr9G16100_001, GSMUA_Achr9G16150_001, GSMUA_Achr9G16160_001, GSMUA_Achr9G16180_001, GSMUA_Achr9G16220_001, GSMUA_Achr9G16230_001, GSMUA_Achr9G16280_001, GSMUA_Achr9G16350_001, GSMUA_Achr9G16370_001, GSMUA_Achr9G16380_001, GSMUA_Achr9G16430_001, GSMUA_Achr9G16500_001, GSMUA_Achr9G16580_001, GSMUA_Achr9G16590_001, GSMUA_Achr9G16650_001, GSMUA_Achr9G16670_001, GSMUA_Achr9G16720_001,
GSMUA_Achr9G16740_001, GSMUA_Achr9G16750_001, GSMUA_Achr9G16820_001, GSMUA_Achr9G16860_001, GSMUA_Achr9G17000_001, GSMUA_Achr9G17100_001, GSMUA_Achr9G17270_001, GSMUA_Achr9G17300_001, GSMUA_Achr9G17330_001, GSMUA_Achr9G17400_001, GSMUA_Achr9G17410_001, GSMUA_Achr9G17430_001, GSMUA_Achr9G17440_001, GSMUA_Achr9G17450_001, GSMUA_Achr9G17460_001, GSMUA_Achr9G17470_001, GSMUA_Achr9G17490_001, GSMUA_Achr9G17500_001, GSMUA_Achr9G17570_001, GSMUA_Achr9G17600_001, GSMUA_Achr9G17610_001, GSMUA_Achr9G17630_001, GSMUA_Achr9G17660_001, GSMUA_Achr9G17680_001, GSMUA_Achr9G17700_001,
GSMUA_Achr9G17710_001, GSMUA_Achr9G17730_001, GSMUA_Achr9G17770_001, GSMUA_Achr9G17810_001, GSMUA_Achr9G17820_001, GSMUA_Achr9G17900_001, GSMUA_Achr9G17930_001, GSMUA_Achr9G18040_001, GSMUA_Achr9G18050_001, GSMUA_Achr9G18100_001, GSMUA_Achr9G18110_001, GSMUA_Achr9G18230_001, GSMUA_Achr9G18250_001, GSMUA_Achr9G18260_001, GSMUA_Achr9G18360_001, GSMUA_Achr9G18380_001, GSMUA_Achr9G18520_001, GSMUA_Achr9G18540_001, GSMUA_Achr9G18580_001, GSMUA_Achr9G18590_001, GSMUA_Achr9G18650_001, GSMUA_Achr9G18680_001, GSMUA_Achr9G18760_001, GSMUA_Achr9G18770_001, GSMUA_Achr9G18800_001,
GSMUA_Achr9G18930_001, GSMUA_Achr9G18980_001, GSMUA_Achr9G19050_001, GSMUA_Achr9G19090_001, GSMUA_Achr9G19120_001, GSMUA_Achr9G19130_001, GSMUA_Achr9G19140_001, GSMUA_Achr9G19190_001, GSMUA_Achr9G19220_001, GSMUA_Achr9G19300_001, GSMUA_Achr9G19320_001, GSMUA_Achr9G19380_001, GSMUA_Achr9G19390_001, GSMUA_Achr9G19410_001, GSMUA_Achr9G19420_001, GSMUA_Achr9G19520_001, GSMUA_Achr9G19550_001, GSMUA_Achr9G19560_001, GSMUA_Achr9G19572_001, GSMUA_Achr9G19580_001, GSMUA_Achr9G19600_001, GSMUA_Achr9G19630_001, GSMUA_Achr9G19740_001, GSMUA_Achr9G19750_001, GSMUA_Achr9G19760_001,
GSMUA_Achr9G19770_001, GSMUA_Achr9G19780_001, GSMUA_Achr9G19790_001, GSMUA_Achr9G19870_001, GSMUA_Achr9G19880_001, GSMUA_Achr9G19990_001, GSMUA_Achr9G20000_001, GSMUA_Achr9G20010_001, GSMUA_Achr9G20050_001, GSMUA_Achr9G20110_001, GSMUA_Achr9G20180_001, GSMUA_Achr9G20230_001, GSMUA_Achr9G20300_001, GSMUA_Achr9G20310_001, GSMUA_Achr9G20330_001, GSMUA_Achr9G20360_001, GSMUA_Achr9G20400_001, GSMUA_Achr9G20410_001, GSMUA_Achr9G20420_001, GSMUA_Achr9G20440_001, GSMUA_Achr9G20470_001, GSMUA_Achr9G20510_001, GSMUA_Achr9G20560_001, GSMUA_Achr9G20590_001, GSMUA_Achr9G20600_001,
GSMUA_Achr9G20640_001, GSMUA_Achr9G20650_001, GSMUA_Achr9G20660_001, GSMUA_Achr9G20670_001, GSMUA_Achr9G20710_001, GSMUA_Achr9G20720_001, GSMUA_Achr9G20730_001, GSMUA_Achr9G20740_001, GSMUA_Achr9G20750_001, GSMUA_Achr9G20760_001, GSMUA_Achr9G20780_001, GSMUA_Achr9G20810_001, GSMUA_Achr9G20850_001, GSMUA_Achr9G20860_001, GSMUA_Achr9G20900_001, GSMUA_Achr9G20960_001, GSMUA_Achr9G20990_001, GSMUA_Achr9G21130_001, GSMUA_Achr9G21160_001, GSMUA_Achr9G21170_001, GSMUA_Achr9G21270_001, GSMUA_Achr9G21290_001, GSMUA_Achr9G21310_001, GSMUA_Achr9G21330_001, GSMUA_Achr9G21480_001,
GSMUA_Achr9G21530_001, GSMUA_Achr9G21630_001, GSMUA_Achr9G21710_001, GSMUA_Achr9G21780_001, GSMUA_Achr9G21870_001, GSMUA_Achr9G21880_001, GSMUA_Achr9G21890_001, GSMUA_Achr9G21930_001, GSMUA_Achr9G21960_001, GSMUA_Achr9G21980_001, GSMUA_Achr9G21990_001, GSMUA_Achr9G22230_001, GSMUA_Achr9G22240_001, GSMUA_Achr9G22260_001, GSMUA_Achr9G22480_001, GSMUA_Achr9G22520_001, GSMUA_Achr9G22550_001, GSMUA_Achr9G22560_001, GSMUA_Achr9G22570_001, GSMUA_Achr9G22590_001, GSMUA_Achr9G22600_001, GSMUA_Achr9G22610_001, GSMUA_Achr9G22620_001, GSMUA_Achr9G22650_001, GSMUA_Achr9G22680_001,
GSMUA_Achr9G22690_001, GSMUA_Achr9G22710_001, GSMUA_Achr9G22720_001, GSMUA_Achr9G22750_001, GSMUA_Achr9G22770_001, GSMUA_Achr9G22790_001, GSMUA_Achr9G22800_001, GSMUA_Achr9G22810_001, GSMUA_Achr9G22820_001, GSMUA_Achr9G22840_001, GSMUA_Achr9G22900_001, GSMUA_Achr9G22940_001, GSMUA_Achr9G22960_001, GSMUA_Achr9G23020_001, GSMUA_Achr9G23170_001, GSMUA_Achr9G23230_001, GSMUA_Achr9G23250_001, GSMUA_Achr9G23290_001, GSMUA_Achr9G23350_001, GSMUA_Achr9G23370_001, GSMUA_Achr9G23390_001, GSMUA_Achr9G23400_001, GSMUA_Achr9G23430_001, GSMUA_Achr9G23580_001, GSMUA_Achr9G23650_001,
GSMUA_Achr9G23660_001, GSMUA_Achr9G23700_001, GSMUA_Achr9G23720_001, GSMUA_Achr9G23740_001, GSMUA_Achr9G23770_001, GSMUA_Achr9G23780_001, GSMUA_Achr9G23790_001, GSMUA_Achr9G23830_001, GSMUA_Achr9G23840_001, GSMUA_Achr9G23880_001, GSMUA_Achr9G23890_001, GSMUA_Achr9G23950_001, GSMUA_Achr9G23990_001, GSMUA_Achr9G24000_001, GSMUA_Achr9G24050_001, GSMUA_Achr9G24060_001, GSMUA_Achr9G24080_001, GSMUA_Achr9G24150_001, GSMUA_Achr9G24170_001, GSMUA_Achr9G24210_001, GSMUA_Achr9G24240_001, GSMUA_Achr9G24250_001, GSMUA_Achr9G24270_001, GSMUA_Achr9G24280_001, GSMUA_Achr9G24300_001,
GSMUA_Achr9G24310_001, GSMUA_Achr9G24320_001, GSMUA_Achr9G24330_001, GSMUA_Achr9G24340_001, GSMUA_Achr9G24420_001, GSMUA_Achr9G24480_001, GSMUA_Achr9G24490_001, GSMUA_Achr9G24510_001, GSMUA_Achr9G24530_001, GSMUA_Achr9G24580_001, GSMUA_Achr9G24600_001, GSMUA_Achr9G24610_001, GSMUA_Achr9G24680_001, GSMUA_Achr9G24690_001, GSMUA_Achr9G24700_001, GSMUA_Achr9G24720_001, GSMUA_Achr9G24970_001, GSMUA_Achr9G25060_001, GSMUA_Achr9G25070_001, GSMUA_Achr9G25090_001, GSMUA_Achr9G25220_001, GSMUA_Achr9G25260_001, GSMUA_Achr9G25310_001, GSMUA_Achr9G25420_001, GSMUA_Achr9G25430_001,
GSMUA_Achr9G25450_001, GSMUA_Achr9G25470_001, GSMUA_Achr9G25480_001, GSMUA_Achr9G25490_001, GSMUA_Achr9G25530_001, GSMUA_Achr9G25540_001, GSMUA_Achr9G25560_001, GSMUA_Achr9G25570_001, GSMUA_Achr9G25620_001, GSMUA_Achr9G25740_001, GSMUA_Achr9G25800_001, GSMUA_Achr9G25880_001, GSMUA_Achr9G25890_001, GSMUA_Achr9G25910_001, GSMUA_Achr9G25950_001, GSMUA_Achr9G25970_001, GSMUA_Achr9G25980_001, GSMUA_Achr9G26000_001, GSMUA_Achr9G26050_001, GSMUA_Achr9G26070_001, GSMUA_Achr9G26200_001, GSMUA_Achr9G26210_001, GSMUA_Achr9G26230_001, GSMUA_Achr9G26240_001, GSMUA_Achr9G26260_001,
GSMUA_Achr9G26320_001, GSMUA_Achr9G26360_001, GSMUA_Achr9G26410_001, GSMUA_Achr9G26540_001, GSMUA_Achr9G26570_001, GSMUA_Achr9G26580_001, GSMUA_Achr9G26590_001, GSMUA_Achr9G26690_001, GSMUA_Achr9G26790_001, GSMUA_Achr9G26850_001, GSMUA_Achr9G26930_001, GSMUA_Achr9G26940_001, GSMUA_Achr9G26960_001, GSMUA_Achr9G26970_001, GSMUA_Achr9G27030_001, GSMUA_Achr9G27040_001, GSMUA_Achr9G27070_001, GSMUA_Achr9G27110_001, GSMUA_Achr9G27130_001, GSMUA_Achr9G27160_001, GSMUA_Achr9G27210_001, GSMUA_Achr9G27260_001, GSMUA_Achr9G27280_001, GSMUA_Achr9G27300_001, GSMUA_Achr9G27302_001,
GSMUA_Achr9G27350_001, GSMUA_Achr9G27430_001, GSMUA_Achr9G27470_001, GSMUA_Achr9G27590_001, GSMUA_Achr9G27630_001, GSMUA_Achr9G27640_001, GSMUA_Achr9G27740_001, GSMUA_Achr9G27760_001, GSMUA_Achr9G27930_001, GSMUA_Achr9G27980_001, GSMUA_Achr9G27990_001, GSMUA_Achr9G28070_001, GSMUA_Achr9G28080_001, GSMUA_Achr9G28150_001, GSMUA_Achr9G28180_001, GSMUA_Achr9G28260_001, GSMUA_Achr9G28270_001, GSMUA_Achr9G28300_001, GSMUA_Achr9G28320_001, GSMUA_Achr9G28340_001, GSMUA_Achr9G28400_001, GSMUA_Achr9G28440_001, GSMUA_Achr9G28460_001, GSMUA_Achr9G28530_001, GSMUA_Achr9G28550_001,
GSMUA_Achr9G28570_001, GSMUA_Achr9G28590_001, GSMUA_Achr9G28610_001, GSMUA_Achr9G28620_001, GSMUA_Achr9G28700_001, GSMUA_Achr9G28710_001, GSMUA_Achr9G28720_001, GSMUA_Achr9G28850_001, GSMUA_Achr9G28980_001, GSMUA_Achr9G28990_001, GSMUA_Achr9G29010_001, GSMUA_Achr9G29020_001, GSMUA_Achr9G29080_001, GSMUA_Achr9G29110_001, GSMUA_Achr9G29150_001, GSMUA_Achr9G29190_001, GSMUA_Achr9G29270_001, GSMUA_Achr9G29290_001, GSMUA_Achr9G29380_001, GSMUA_Achr9G29480_001, GSMUA_Achr9G29540_001, GSMUA_Achr9G29570_001, GSMUA_Achr9G29590_001, GSMUA_Achr9G29600_001, GSMUA_Achr9G29680_001,
GSMUA_Achr9G29690_001, GSMUA_Achr9G29890_001, GSMUA_Achr9G30010_001, GSMUA_Achr9G30020_001, GSMUA_Achr9G30080_001, GSMUA_Achr9G30120_001, GSMUA_Achr9G30210_001, GSMUA_Achr9G30230_001, GSMUA_Achr9G30270_001, GSMUA_Achr9G30280_001, GSMUA_Achr9G30340_001, GSMUA_Achr9G30370_001, GSMUA_Achr9G30390_001, GSMUA_Achr9G30410_001, GSMUA_Achr9G30440_001, GSMUA_Achr9G30460_001, GSMUA_Achr9G30490_001, GSMUA_Achr9G30530_001, GSMUA_Achr9G30540_001, GSMUA_Achr9G30560_001, GSMUA_Achr9G30570_001, GSMUA_Achr9G30670_001, GSMUA_Achr9G30770_001, GSMUA_Achr9G30800_001, GSMUA_Achr9G30810_001,
GSMUA_Achr9G30830_001, GSMUA_Achr9G30860_001, GSMUA_Achr9G30900_001, GSMUA_Achr9G30950_001, GSMUA_Achr9G30970_001, GSMUA_Achr9G30980_001, GSMUA_Achr9G30990_001, GSMUA_AchrUn_randomG00030_001, GSMUA_AchrUn_randomG00110_001, GSMUA_AchrUn_randomG00120_001, GSMUA_AchrUn_randomG00150_001, GSMUA_AchrUn_randomG00180_001, GSMUA_AchrUn_randomG00220_001, GSMUA_AchrUn_randomG00250_001, GSMUA_AchrUn_randomG00300_001, GSMUA_AchrUn_randomG00310_001, GSMUA_AchrUn_randomG00380_001, GSMUA_AchrUn_randomG00400_001, GSMUA_AchrUn_randomG00440_001, GSMUA_AchrUn_randomG00460_001, GSMUA_AchrUn_randomG00470_001, GSMUA_AchrUn_randomG00480_001, GSMUA_AchrUn_randomG00680_001, GSMUA_AchrUn_randomG00700_001, GSMUA_AchrUn_randomG00740_001,
GSMUA_AchrUn_randomG00800_001, GSMUA_AchrUn_randomG00850_001, GSMUA_AchrUn_randomG00990_001, GSMUA_AchrUn_randomG01000_001, GSMUA_AchrUn_randomG01010_001, GSMUA_AchrUn_randomG01050_001, GSMUA_AchrUn_randomG01150_001, GSMUA_AchrUn_randomG01170_001, GSMUA_AchrUn_randomG01190_001, GSMUA_AchrUn_randomG01220_001, GSMUA_AchrUn_randomG01260_001, GSMUA_AchrUn_randomG01310_001, GSMUA_AchrUn_randomG01340_001, GSMUA_AchrUn_randomG01400_001, GSMUA_AchrUn_randomG01510_001, GSMUA_AchrUn_randomG01640_001, GSMUA_AchrUn_randomG01720_001, GSMUA_AchrUn_randomG01800_001, GSMUA_AchrUn_randomG01830_001, GSMUA_AchrUn_randomG01920_001, GSMUA_AchrUn_randomG02050_001, GSMUA_AchrUn_randomG02210_001, GSMUA_AchrUn_randomG02220_001, GSMUA_AchrUn_randomG02240_001, GSMUA_AchrUn_randomG02320_001,
GSMUA_AchrUn_randomG02340_001, GSMUA_AchrUn_randomG02460_001, GSMUA_AchrUn_randomG02560_001, GSMUA_AchrUn_randomG02570_001, GSMUA_AchrUn_randomG02610_001, GSMUA_AchrUn_randomG02680_001, GSMUA_AchrUn_randomG02690_001, GSMUA_AchrUn_randomG02700_001, GSMUA_AchrUn_randomG02770_001, GSMUA_AchrUn_randomG02850_001, GSMUA_AchrUn_randomG03010_001, GSMUA_AchrUn_randomG03020_001, GSMUA_AchrUn_randomG03030_001, GSMUA_AchrUn_randomG03202_001, GSMUA_AchrUn_randomG03500_001, GSMUA_AchrUn_randomG03590_001, GSMUA_AchrUn_randomG03650_001, GSMUA_AchrUn_randomG03680_001, GSMUA_AchrUn_randomG03710_001, GSMUA_AchrUn_randomG03770_001, GSMUA_AchrUn_randomG03810_001, GSMUA_AchrUn_randomG03860_001, GSMUA_AchrUn_randomG03910_001, GSMUA_AchrUn_randomG03950_001, GSMUA_AchrUn_randomG03960_001,
GSMUA_AchrUn_randomG03980_001, GSMUA_AchrUn_randomG04090_001, GSMUA_AchrUn_randomG04160_001, GSMUA_AchrUn_randomG04250_001, GSMUA_AchrUn_randomG04260_001, GSMUA_AchrUn_randomG04290_001, GSMUA_AchrUn_randomG04300_001, GSMUA_AchrUn_randomG04340_001, GSMUA_AchrUn_randomG04380_001, GSMUA_AchrUn_randomG04400_001, GSMUA_AchrUn_randomG04410_001, GSMUA_AchrUn_randomG04500_001, GSMUA_AchrUn_randomG04520_001, GSMUA_AchrUn_randomG04560_001, GSMUA_AchrUn_randomG04600_001, GSMUA_AchrUn_randomG04630_001, GSMUA_AchrUn_randomG04650_001, GSMUA_AchrUn_randomG04710_001, GSMUA_AchrUn_randomG04760_001, GSMUA_AchrUn_randomG04850_001, GSMUA_AchrUn_randomG04860_001, GSMUA_AchrUn_randomG04890_001, GSMUA_AchrUn_randomG04970_001, GSMUA_AchrUn_randomG05000_001, GSMUA_AchrUn_randomG05040_001,
GSMUA_AchrUn_randomG05060_001, GSMUA_AchrUn_randomG05070_001, GSMUA_AchrUn_randomG05080_001, GSMUA_AchrUn_randomG05090_001, GSMUA_AchrUn_randomG05160_001, GSMUA_AchrUn_randomG05180_001, GSMUA_AchrUn_randomG05260_001, GSMUA_AchrUn_randomG05330_001, GSMUA_AchrUn_randomG05360_001, GSMUA_AchrUn_randomG05390_001, GSMUA_AchrUn_randomG05400_001, GSMUA_AchrUn_randomG05510_001, GSMUA_AchrUn_randomG05530_001, GSMUA_AchrUn_randomG05560_001, GSMUA_AchrUn_randomG05680_001, GSMUA_AchrUn_randomG05810_001, GSMUA_AchrUn_randomG05820_001, GSMUA_AchrUn_randomG05920_001, GSMUA_AchrUn_randomG05950_001, GSMUA_AchrUn_randomG05960_001, GSMUA_AchrUn_randomG06080_001, GSMUA_AchrUn_randomG06110_001, GSMUA_AchrUn_randomG06170_001, GSMUA_AchrUn_randomG06270_001, GSMUA_AchrUn_randomG06280_001,
GSMUA_AchrUn_randomG06300_001, GSMUA_AchrUn_randomG06410_001, GSMUA_AchrUn_randomG06420_001, GSMUA_AchrUn_randomG06490_001, GSMUA_AchrUn_randomG06770_001, GSMUA_AchrUn_randomG06840_001, GSMUA_AchrUn_randomG06880_001, GSMUA_AchrUn_randomG06910_001, GSMUA_AchrUn_randomG06990_001, GSMUA_AchrUn_randomG07100_001, GSMUA_AchrUn_randomG07260_001, GSMUA_AchrUn_randomG07370_001, GSMUA_AchrUn_randomG07390_001, GSMUA_AchrUn_randomG07460_001, GSMUA_AchrUn_randomG07470_001, GSMUA_AchrUn_randomG07480_001, GSMUA_AchrUn_randomG07550_001, GSMUA_AchrUn_randomG07560_001, GSMUA_AchrUn_randomG07570_001, GSMUA_AchrUn_randomG07620_001, GSMUA_AchrUn_randomG07650_001, GSMUA_AchrUn_randomG07690_001, GSMUA_AchrUn_randomG07700_001, GSMUA_AchrUn_randomG07720_001, GSMUA_AchrUn_randomG07750_001,
GSMUA_AchrUn_randomG07830_001, GSMUA_AchrUn_randomG07860_001, GSMUA_AchrUn_randomG07870_001, GSMUA_AchrUn_randomG07930_001, GSMUA_AchrUn_randomG07940_001, GSMUA_AchrUn_randomG08000_001, GSMUA_AchrUn_randomG08070_001, GSMUA_AchrUn_randomG08140_001, GSMUA_AchrUn_randomG08200_001, GSMUA_AchrUn_randomG08240_001, GSMUA_AchrUn_randomG08270_001, GSMUA_AchrUn_randomG08330_001, GSMUA_AchrUn_randomG08340_001, GSMUA_AchrUn_randomG08350_001, GSMUA_AchrUn_randomG08430_001, GSMUA_AchrUn_randomG08550_001, GSMUA_AchrUn_randomG08560_001, GSMUA_AchrUn_randomG08680_001, GSMUA_AchrUn_randomG08690_001, GSMUA_AchrUn_randomG08720_001, GSMUA_AchrUn_randomG08730_001, GSMUA_AchrUn_randomG08750_001, GSMUA_AchrUn_randomG08820_001, GSMUA_AchrUn_randomG08900_001, GSMUA_AchrUn_randomG08950_001,
GSMUA_AchrUn_randomG09170_001, GSMUA_AchrUn_randomG09180_001, GSMUA_AchrUn_randomG09190_001, GSMUA_AchrUn_randomG09350_001, GSMUA_AchrUn_randomG09370_001, GSMUA_AchrUn_randomG09420_001, GSMUA_AchrUn_randomG09510_001, GSMUA_AchrUn_randomG09560_001, GSMUA_AchrUn_randomG09600_001, GSMUA_AchrUn_randomG09740_001, GSMUA_AchrUn_randomG09790_001, GSMUA_AchrUn_randomG09800_001, GSMUA_AchrUn_randomG09820_001, GSMUA_AchrUn_randomG09950_001, GSMUA_AchrUn_randomG09980_001, GSMUA_AchrUn_randomG09990_001, GSMUA_AchrUn_randomG10210_001, GSMUA_AchrUn_randomG10220_001, GSMUA_AchrUn_randomG10230_001, GSMUA_AchrUn_randomG10250_001, GSMUA_AchrUn_randomG10270_001, GSMUA_AchrUn_randomG10380_001, GSMUA_AchrUn_randomG10440_001, GSMUA_AchrUn_randomG10470_001, GSMUA_AchrUn_randomG10500_001,
GSMUA_AchrUn_randomG10540_001, GSMUA_AchrUn_randomG10670_001, GSMUA_AchrUn_randomG10680_001, GSMUA_AchrUn_randomG10700_001, GSMUA_AchrUn_randomG10750_001, GSMUA_AchrUn_randomG10780_001, GSMUA_AchrUn_randomG10840_001, GSMUA_AchrUn_randomG10850_001, GSMUA_AchrUn_randomG10880_001, GSMUA_AchrUn_randomG10890_001, GSMUA_AchrUn_randomG10900_001, GSMUA_AchrUn_randomG10930_001, GSMUA_AchrUn_randomG10950_001, GSMUA_AchrUn_randomG11070_001, GSMUA_AchrUn_randomG11090_001, GSMUA_AchrUn_randomG11100_001, GSMUA_AchrUn_randomG11110_001, GSMUA_AchrUn_randomG11160_001, GSMUA_AchrUn_randomG11200_001, GSMUA_AchrUn_randomG11220_001, GSMUA_AchrUn_randomG11240_001, GSMUA_AchrUn_randomG11330_001, GSMUA_AchrUn_randomG11340_001, GSMUA_AchrUn_randomG11360_001, GSMUA_AchrUn_randomG11370_001,
GSMUA_AchrUn_randomG11410_001, GSMUA_AchrUn_randomG11440_001, GSMUA_AchrUn_randomG11610_001, GSMUA_AchrUn_randomG11620_001, GSMUA_AchrUn_randomG11700_001, GSMUA_AchrUn_randomG11710_001, GSMUA_AchrUn_randomG11720_001, GSMUA_AchrUn_randomG11740_001, GSMUA_AchrUn_randomG11820_001, GSMUA_AchrUn_randomG11860_001, GSMUA_AchrUn_randomG11980_001, GSMUA_AchrUn_randomG12030_001, GSMUA_AchrUn_randomG12040_001, GSMUA_AchrUn_randomG12080_001, GSMUA_AchrUn_randomG12120_001, GSMUA_AchrUn_randomG12190_001, GSMUA_AchrUn_randomG12250_001, GSMUA_AchrUn_randomG12260_001, GSMUA_AchrUn_randomG12440_001, GSMUA_AchrUn_randomG12490_001, GSMUA_AchrUn_randomG12570_001, GSMUA_AchrUn_randomG12800_001, GSMUA_AchrUn_randomG12890_001, GSMUA_AchrUn_randomG12900_001, GSMUA_AchrUn_randomG12910_001,
GSMUA_AchrUn_randomG12990_001, GSMUA_AchrUn_randomG13000_001, GSMUA_AchrUn_randomG13080_001, GSMUA_AchrUn_randomG13090_001, GSMUA_AchrUn_randomG13180_001, GSMUA_AchrUn_randomG13200_001, GSMUA_AchrUn_randomG13210_001, GSMUA_AchrUn_randomG13230_001, GSMUA_AchrUn_randomG13240_001, GSMUA_AchrUn_randomG13330_001, GSMUA_AchrUn_randomG13380_001, GSMUA_AchrUn_randomG13390_001, GSMUA_AchrUn_randomG13420_001, GSMUA_AchrUn_randomG13500_001, GSMUA_AchrUn_randomG13530_001, GSMUA_AchrUn_randomG13540_001, GSMUA_AchrUn_randomG13560_001, GSMUA_AchrUn_randomG13630_001, GSMUA_AchrUn_randomG13820_001, GSMUA_AchrUn_randomG13910_001, GSMUA_AchrUn_randomG13990_001, GSMUA_AchrUn_randomG14000_001, GSMUA_AchrUn_randomG14060_001, GSMUA_AchrUn_randomG14100_001, GSMUA_AchrUn_randomG14160_001,
GSMUA_AchrUn_randomG14470_001, GSMUA_AchrUn_randomG14480_001, GSMUA_AchrUn_randomG14560_001, GSMUA_AchrUn_randomG14640_001, GSMUA_AchrUn_randomG14680_001, GSMUA_AchrUn_randomG14690_001, GSMUA_AchrUn_randomG14820_001, GSMUA_AchrUn_randomG14840_001, GSMUA_AchrUn_randomG14850_001, GSMUA_AchrUn_randomG14910_001, GSMUA_AchrUn_randomG14950_001, GSMUA_AchrUn_randomG14960_001, GSMUA_AchrUn_randomG15070_001, GSMUA_AchrUn_randomG15130_001, GSMUA_AchrUn_randomG15150_001, GSMUA_AchrUn_randomG15380_001, GSMUA_AchrUn_randomG15390_001, GSMUA_AchrUn_randomG15450_001, GSMUA_AchrUn_randomG15520_001, GSMUA_AchrUn_randomG15530_001, GSMUA_AchrUn_randomG15540_001, GSMUA_AchrUn_randomG15570_001, GSMUA_AchrUn_randomG15580_001, GSMUA_AchrUn_randomG15590_001, GSMUA_AchrUn_randomG15610_001,
GSMUA_AchrUn_randomG15620_001, GSMUA_AchrUn_randomG15650_001, GSMUA_AchrUn_randomG15680_001, GSMUA_AchrUn_randomG15700_001, GSMUA_AchrUn_randomG15800_001, GSMUA_AchrUn_randomG15870_001, GSMUA_AchrUn_randomG15890_001, GSMUA_AchrUn_randomG15900_001, GSMUA_AchrUn_randomG15910_001, GSMUA_AchrUn_randomG15960_001, GSMUA_AchrUn_randomG15980_001, GSMUA_AchrUn_randomG16000_001, GSMUA_AchrUn_randomG16050_001, GSMUA_AchrUn_randomG16150_001, GSMUA_AchrUn_randomG16210_001, GSMUA_AchrUn_randomG16220_001, GSMUA_AchrUn_randomG16240_001, GSMUA_AchrUn_randomG16580_001, GSMUA_AchrUn_randomG16720_001, GSMUA_AchrUn_randomG16730_001, GSMUA_AchrUn_randomG16800_001, GSMUA_AchrUn_randomG16830_001, GSMUA_AchrUn_randomG16860_001, GSMUA_AchrUn_randomG16910_001, GSMUA_AchrUn_randomG16920_001,
GSMUA_AchrUn_randomG16950_001, GSMUA_AchrUn_randomG16990_001, GSMUA_AchrUn_randomG17000_001, GSMUA_AchrUn_randomG17030_001, GSMUA_AchrUn_randomG17100_001, GSMUA_AchrUn_randomG17110_001, GSMUA_AchrUn_randomG17130_001, GSMUA_AchrUn_randomG17140_001, GSMUA_AchrUn_randomG17150_001, GSMUA_AchrUn_randomG17200_001, GSMUA_AchrUn_randomG17250_001, GSMUA_AchrUn_randomG17270_001, GSMUA_AchrUn_randomG17340_001, GSMUA_AchrUn_randomG17390_001, GSMUA_AchrUn_randomG17420_001, GSMUA_AchrUn_randomG17430_001, GSMUA_AchrUn_randomG17440_001, GSMUA_AchrUn_randomG17460_001, GSMUA_AchrUn_randomG17490_001, GSMUA_AchrUn_randomG17600_001, GSMUA_AchrUn_randomG17660_001, GSMUA_AchrUn_randomG17710_001, GSMUA_AchrUn_randomG17740_001, GSMUA_AchrUn_randomG17800_001, GSMUA_AchrUn_randomG17910_001,
GSMUA_AchrUn_randomG17920_001, GSMUA_AchrUn_randomG17930_001, GSMUA_AchrUn_randomG17970_001, GSMUA_AchrUn_randomG17980_001, GSMUA_AchrUn_randomG18060_001, GSMUA_AchrUn_randomG18100_001, GSMUA_AchrUn_randomG18360_001, GSMUA_AchrUn_randomG18400_001, GSMUA_AchrUn_randomG18480_001, GSMUA_AchrUn_randomG18520_001, GSMUA_AchrUn_randomG18580_001, GSMUA_AchrUn_randomG18590_001, GSMUA_AchrUn_randomG18610_001, GSMUA_AchrUn_randomG18630_001, GSMUA_AchrUn_randomG18650_001, GSMUA_AchrUn_randomG18690_001, GSMUA_AchrUn_randomG18730_001, GSMUA_AchrUn_randomG18750_001, GSMUA_AchrUn_randomG18760_001, GSMUA_AchrUn_randomG18790_001, GSMUA_AchrUn_randomG18800_001, GSMUA_AchrUn_randomG18860_001, GSMUA_AchrUn_randomG18870_001, GSMUA_AchrUn_randomG19180_001, GSMUA_AchrUn_randomG19210_001,
GSMUA_AchrUn_randomG19250_001, GSMUA_AchrUn_randomG19340_001, GSMUA_AchrUn_randomG19370_001, GSMUA_AchrUn_randomG19380_001, GSMUA_AchrUn_randomG19390_001, GSMUA_AchrUn_randomG19480_001, GSMUA_AchrUn_randomG19500_001, GSMUA_AchrUn_randomG19580_001, GSMUA_AchrUn_randomG19730_001, GSMUA_AchrUn_randomG19750_001, GSMUA_AchrUn_randomG19860_001, GSMUA_AchrUn_randomG19890_001, GSMUA_AchrUn_randomG19900_001, GSMUA_AchrUn_randomG20000_001, GSMUA_AchrUn_randomG20040_001, GSMUA_AchrUn_randomG20050_001, GSMUA_AchrUn_randomG20090_001, GSMUA_AchrUn_randomG20140_001, GSMUA_AchrUn_randomG20160_001, GSMUA_AchrUn_randomG20180_001, GSMUA_AchrUn_randomG20190_001, GSMUA_AchrUn_randomG20200_001, GSMUA_AchrUn_randomG20290_001, GSMUA_AchrUn_randomG20390_001, GSMUA_AchrUn_randomG20400_001,
GSMUA_AchrUn_randomG20620_001, GSMUA_AchrUn_randomG20640_001, GSMUA_AchrUn_randomG20660_001, GSMUA_AchrUn_randomG20672_001, GSMUA_AchrUn_randomG20680_001, GSMUA_AchrUn_randomG20880_001, GSMUA_AchrUn_randomG20910_001, GSMUA_AchrUn_randomG20960_001, GSMUA_AchrUn_randomG20970_001, GSMUA_AchrUn_randomG20980_001, GSMUA_AchrUn_randomG21050_001, GSMUA_AchrUn_randomG21070_001, GSMUA_AchrUn_randomG21150_001, GSMUA_AchrUn_randomG21160_001, GSMUA_AchrUn_randomG21170_001, GSMUA_AchrUn_randomG21180_001, GSMUA_AchrUn_randomG21240_001, GSMUA_AchrUn_randomG21250_001, GSMUA_AchrUn_randomG21270_001, GSMUA_AchrUn_randomG21300_001, GSMUA_AchrUn_randomG21310_001, GSMUA_AchrUn_randomG21580_001, GSMUA_AchrUn_randomG21650_001, GSMUA_AchrUn_randomG21820_001, GSMUA_AchrUn_randomG21980_001,
GSMUA_AchrUn_randomG22000_001, GSMUA_AchrUn_randomG22120_001, GSMUA_AchrUn_randomG22150_001, GSMUA_AchrUn_randomG22210_001, GSMUA_AchrUn_randomG22360_001, GSMUA_AchrUn_randomG22470_001, GSMUA_AchrUn_randomG22490_001, GSMUA_AchrUn_randomG22590_001, GSMUA_AchrUn_randomG22600_001, GSMUA_AchrUn_randomG22620_001, GSMUA_AchrUn_randomG22690_001, GSMUA_AchrUn_randomG22730_001, GSMUA_AchrUn_randomG22740_001, GSMUA_AchrUn_randomG22820_001, GSMUA_AchrUn_randomG22890_001, GSMUA_AchrUn_randomG22940_001, GSMUA_AchrUn_randomG22990_001, GSMUA_AchrUn_randomG23060_001, GSMUA_AchrUn_randomG23150_001, GSMUA_AchrUn_randomG23360_001, GSMUA_AchrUn_randomG23410_001, GSMUA_AchrUn_randomG23470_001, GSMUA_AchrUn_randomG23540_001, GSMUA_AchrUn_randomG23550_001, GSMUA_AchrUn_randomG23650_001,
GSMUA_AchrUn_randomG23750_001, GSMUA_AchrUn_randomG24010_001, GSMUA_AchrUn_randomG24400_001, GSMUA_AchrUn_randomG24510_001, GSMUA_AchrUn_randomG24540_001, GSMUA_AchrUn_randomG24670_001, GSMUA_AchrUn_randomG24710_001, GSMUA_AchrUn_randomG24770_001, GSMUA_AchrUn_randomG24800_001, GSMUA_AchrUn_randomG24850_001, GSMUA_AchrUn_randomG24880_001, GSMUA_AchrUn_randomG24890_001, GSMUA_AchrUn_randomG24970_001, GSMUA_AchrUn_randomG25020_001, GSMUA_AchrUn_randomG25120_001, GSMUA_AchrUn_randomG25140_001, GSMUA_AchrUn_randomG25200_001, GSMUA_AchrUn_randomG25220_001, GSMUA_AchrUn_randomG25340_001, GSMUA_AchrUn_randomG25510_001, GSMUA_AchrUn_randomG25520_001, GSMUA_AchrUn_randomG25530_001, GSMUA_AchrUn_randomG25540_001, GSMUA_AchrUn_randomG25560_001, GSMUA_AchrUn_randomG25590_001,
GSMUA_AchrUn_randomG25750_001, GSMUA_AchrUn_randomG25860_001, GSMUA_AchrUn_randomG25880_001, GSMUA_AchrUn_randomG25910_001, GSMUA_AchrUn_randomG25950_001, GSMUA_AchrUn_randomG26030_001, GSMUA_AchrUn_randomG26210_001, GSMUA_AchrUn_randomG26290_001, GSMUA_AchrUn_randomG26360_001, GSMUA_AchrUn_randomG26450_001, GSMUA_AchrUn_randomG26510_001, GSMUA_AchrUn_randomG26550_001, GSMUA_AchrUn_randomG26580_001, GSMUA_AchrUn_randomG26750_001, GSMUA_AchrUn_randomG26770_001, GSMUA_AchrUn_randomG26880_001, GSMUA_AchrUn_randomG26940_001, GSMUA_AchrUn_randomG27080_001, GSMUA_AchrUn_randomG27090_001, GSMUA_AchrUn_randomG27100_001, GSMUA_AchrUn_randomG27110_001, GSMUA_AchrUn_randomG27160_001, GSMUA_AchrUn_randomG27410_001, GSMUA_AchrUn_randomG27460_001, GSMUA_AchrUn_randomG27470_001,
GSMUA_AchrUn_randomG27490_001, GSMUA_AchrUn_randomG27640_001, GSMUA_AchrUn_randomG27660_001, GSMUA_AchrUn_randomG27690_001, GSMUA_AchrUn_randomG28050_001, GSMUA_AchrUn_randomG28250_001, GSMUA_AchrUn_randomG28440_001, GSMUA_AchrUn_randomG28480_001, GSMUA_AchrUn_randomG28490_001, GSMUA_AchrUn_randomG28560_001, GSMUA_AchrUn_randomG28670_001, GSMUA_AchrUn_randomG28710_001, GSMUA_AchrUn_randomG28810_001, GSMUA_AchrUn_randomG29080_001

Regulon: GSMUA_Achr6G32030_001 targets
